Phospholipid metabolism in Varanus komodoensis

Class: Lipid metabolism. Proteins placed by automatic annotation (unreviewed entries).

Member: phosphatidate phosphatase (EC 3.1.3.4); diacylglycerol diphosphate phosphatase (EC 3.6.1.75). Genes: PLPP5 (A0A8D2LJ30)
  a 1,2-diacyl-sn-glycero-3-phosphate + H2O = a 1,2-diacyl-sn-glycerol + phosphate [RHEA:27429]
  a 1,2-diacyl-sn-glycerol 3-diphosphate + H2O = a 1,2-diacyl-sn-glycero-3-phosphate + phosphate + H(+) [RHEA:27449]
  1-(9Z-octadecenoyl)-sn-glycero-3-phosphate + H2O = 1-(9Z-octadecenoyl)-sn-glycerol + phosphate [RHEA:39835]
  1,2-dioctanoyl-sn-glycero-3-phosphate + H2O = 1,2-dioctanoyl-sn-glycerol + phosphate [RHEA:42860]
  1,2-dioctanoyl-sn-glycero-3-diphosphate + H2O = 1,2-dioctanoyl-sn-glycero-3-phosphate + phosphate + H(+) [RHEA:42856]
Member: phosphatidate phosphatase (EC 3.1.3.4); diacylglycerol diphosphate phosphatase (EC 3.6.1.75). Genes: ENSVKKG00000005801.1 (A0A8D2J227)
  a 1,2-diacyl-sn-glycero-3-phosphate + H2O = a 1,2-diacyl-sn-glycerol + phosphate [RHEA:27429]
  1-(9Z-octadecenoyl)-sn-glycero-3-phosphate + H2O = 1-(9Z-octadecenoyl)-sn-glycerol + phosphate [RHEA:39835]
  a 1,2-diacyl-sn-glycerol 3-diphosphate + H2O = a 1,2-diacyl-sn-glycero-3-phosphate + phosphate + H(+) [RHEA:27449]
  1,2-dioctanoyl-sn-glycero-3-phosphate + H2O = 1,2-dioctanoyl-sn-glycerol + phosphate [RHEA:42860]
  1,2-dioctanoyl-sn-glycero-3-diphosphate + H2O = 1,2-dioctanoyl-sn-glycero-3-phosphate + phosphate + H(+) [RHEA:42856]
Member: phosphatidate phosphatase (EC 3.1.3.4); diacylglycerol diphosphate phosphatase (EC 3.6.1.75); 2-lysophosphatidate phosphatase (EC 3.1.3.106). Genes: PLPP1 (A0A8D2KRM8)
  a 1,2-diacyl-sn-glycero-3-phosphate + H2O = a 1,2-diacyl-sn-glycerol + phosphate [RHEA:27429]
  1,2-dihexadecanoyl-sn-glycero-3-phosphate + H2O = 1,2-dihexadecanoyl-sn-glycerol + phosphate [RHEA:43236]
  an N-acylsphing-4-enine 1-phosphate + H2O = an N-acylsphing-4-enine + phosphate [RHEA:33743]
  1,2-di-(9Z-octadecenoyl)-sn-glycero-3-phosphate + H2O = 1,2-di-(9Z-octadecenoyl)-sn-glycerol + phosphate [RHEA:43244]
  N-(octanoyl)-sphing-4-enine-1-phosphate + H2O = N-octanoylsphing-4-enine + phosphate [RHEA:62040]
  N-(9Z-octadecenoyl)-ethanolamine phosphate + H2O = N-(9Z-octadecenoyl) ethanolamine + phosphate [RHEA:62160]
  (9Z)-octadecenoyl-sn-glycero-3-phosphate + H2O = (9Z-octadecenoyl)-glycerol + phosphate [RHEA:50884]
  a monoacyl-sn-glycero-3-phosphate + H2O = a monoacylglycerol + phosphate [RHEA:46736]
  sphing-4-enine 1-phosphate + H2O = sphing-4-enine + phosphate [RHEA:27518]
  1-(9Z-octadecenoyl)-sn-glycero-3-phosphate + H2O = 1-(9Z-octadecenoyl)-sn-glycerol + phosphate [RHEA:39835]
  a 1,2-diacyl-sn-glycerol 3-diphosphate + H2O = a 1,2-diacyl-sn-glycero-3-phosphate + phosphate + H(+) [RHEA:27449]
  a 1-acyl-sn-glycero-3-phosphate + H2O = a 1-acyl-sn-glycerol + phosphate [RHEA:33155]
  1-hexadecanoyl-2-(9Z-octadecenoyl)-sn-glycero-3-phosphate + H2O = 1-hexadecanoyl-2-(9Z-octadecenoyl)-sn-glycerol + phosphate [RHEA:41255]
Member: phosphatidate phosphatase (EC 3.1.3.4); diacylglycerol diphosphate phosphatase (EC 3.6.1.75); 2-lysophosphatidate phosphatase (EC 3.1.3.106). Genes: PLPP1 (A0A8D2IVN2)
  a 1,2-diacyl-sn-glycero-3-phosphate + H2O = a 1,2-diacyl-sn-glycerol + phosphate [RHEA:27429]
  N-(9Z-octadecenoyl)-ethanolamine phosphate + H2O = N-(9Z-octadecenoyl) ethanolamine + phosphate [RHEA:62160]
  (9Z)-octadecenoyl-sn-glycero-3-phosphate + H2O = (9Z-octadecenoyl)-glycerol + phosphate [RHEA:50884]
  sphing-4-enine 1-phosphate + H2O = sphing-4-enine + phosphate [RHEA:27518]
  an N-acylsphing-4-enine 1-phosphate + H2O = an N-acylsphing-4-enine + phosphate [RHEA:33743]
  1,2-di-(9Z-octadecenoyl)-sn-glycero-3-phosphate + H2O = 1,2-di-(9Z-octadecenoyl)-sn-glycerol + phosphate [RHEA:43244]
  N-(octanoyl)-sphing-4-enine-1-phosphate + H2O = N-octanoylsphing-4-enine + phosphate [RHEA:62040]
  a monoacyl-sn-glycero-3-phosphate + H2O = a monoacylglycerol + phosphate [RHEA:46736]
  1,2-dihexadecanoyl-sn-glycero-3-phosphate + H2O = 1,2-dihexadecanoyl-sn-glycerol + phosphate [RHEA:43236]
  1-(9Z-octadecenoyl)-sn-glycero-3-phosphate + H2O = 1-(9Z-octadecenoyl)-sn-glycerol + phosphate [RHEA:39835]
  a 1,2-diacyl-sn-glycerol 3-diphosphate + H2O = a 1,2-diacyl-sn-glycero-3-phosphate + phosphate + H(+) [RHEA:27449]
  a 1-acyl-sn-glycero-3-phosphate + H2O = a 1-acyl-sn-glycerol + phosphate [RHEA:33155]
  1-hexadecanoyl-2-(9Z-octadecenoyl)-sn-glycero-3-phosphate + H2O = 1-hexadecanoyl-2-(9Z-octadecenoyl)-sn-glycerol + phosphate [RHEA:41255]
Other members. Genes: LPCAT4 (A0A8D2IPD7), ENSVKKG00000004117.1 (A0A8D2IW25), ENSVKKG00000014051.1 (A0A8D2LFR6)
